Protein translocation > chloroplast > inner envelope TIC translocation system > co-chaperone (Tic40)
Micromonas commoda, MapMan bin assignment (PLAZA 5.0)

Identifier: 23.1.3.3
Parent bin: Protein translocation > chloroplast > inner envelope TIC translocation system

Genes assigned to this bin (1):
- MCO11G221
